A KEGG organism pathway
Organism: Pantoea alfalfae (Prokaryotes > Bacteria > Enterobacteria > Pantoea)
Genes are placed on KEGG's reference pathway by orthology. The organism may not use every step.

## Interactions and regulation (reference wiring, genes placed by orthology)
* ptsI activates ptsH by phosphorylation.
* ptsH activates the complex of crr + ptsG, nagE, the complex of K6R05_08935 [malX] + crr, K6R05_20210 [scrA], bglF, the complex of ascF + crr, crr, the complex of murP + crr, the complex of K6R05_03890 [celB] + K6R05_03900 [celA] + K6R05_03885 [celC], K6R05_18255 [mtlA], the complex of K6R05_08360 [manZ] + K6R05_08365 [manY] + manX and the complex of K6R05_09850 [ulaA]/K6R05_20705 [ulaA] + K6R05_09835 [ulaC]/K6R05_20715 [ulaC] + K6R05_09855 [ulaB]/K6R05_20710 [ulaB] by phosphorylation.
* The complex of crr + ptsG is linked to D-Glucose 6-phosphate (relation type not given).
* The complex of K6R05_08360 [manZ] + K6R05_08365 [manY] + manX is linked to D-Mannose 6-phosphate (relation type not given).
* nagE is linked to N-Acetyl-D-glucosamine 6-phosphate (relation type not given).
* The complex of K6R05_08935 [malX] + crr is linked to Maltose 6'-phosphate/D-Glucose 6-phosphate (relation type not given).
* bglF is linked to Arbutin 6-phosphate/Salicin 6-phosphate (relation type not given).
* K6R05_20210 [scrA] is linked to Sucrose 6-phosphate (relation type not given).
* The complex of ascF + crr is linked to Arbutin 6-phosphate/Salicin 6-phosphate/6-Phospho-beta-D-glucosyl-(1,4)-D-glucose (relation type not given).
* The complex of murP + crr is linked to N-Acetylmuramic acid 6-phosphate (relation type not given).
* crr is linked to alpha,alpha'-Trehalose 6-phosphate (relation type not given).
* K6R05_18255 [mtlA] is linked to D-Mannitol 1-phosphate (relation type not given).
* The complex of K6R05_09850 [ulaA]/K6R05_20705 [ulaA] + K6R05_09835 [ulaC]/K6R05_20715 [ulaC] + K6R05_09855 [ulaB]/K6R05_20710 [ulaB] is linked to L-Ascorbate 6-phosphate (relation type not given).
* The complex of K6R05_03890 [celB] + K6R05_03900 [celA] + K6R05_03885 [celC] is linked to N,N'-Diacetylchitobiose 6'-phosphate/6-Phospho-beta-D-glucosyl-(1,4)-D-glucose (relation type not given).
* ptsI activates fruB/ptsH by phosphorylation.
* fruB/ptsH activates fruA by phosphorylation.
* D-Glucose is linked to the complex of crr + ptsG (relation type not given).
* D-Mannose is linked to the complex of K6R05_08360 [manZ] + K6R05_08365 [manY] + manX (relation type not given).
* fruK is linked to beta-D-Fructose 1,6-bisphosphate (relation type not given).
* N-Acetyl-D-glucosamine is linked to nagE (relation type not given).
* Maltose/D-Glucose is linked to the complex of K6R05_08935 [malX] + crr (relation type not given).
* ptsP activates npr by phosphorylation.
* npr activates ptsN by phosphorylation.
* Sucrose is linked to K6R05_20210 [scrA] (relation type not given).
* Arbutin/Salicin is linked to bglF (relation type not given).
* Arbutin/Salicin/Cellobiose is linked to the complex of ascF + crr (relation type not given).
* Nitrogen is linked to ptsN (relation type not given).
* alpha,alpha-Trehalose is linked to crr (relation type not given).
* N-Acetylmuramate is linked to the complex of murP + crr (relation type not given).
* Mannitol is linked to K6R05_18255 [mtlA] (relation type not given).
* Ascorbate is linked to the complex of K6R05_09850 [ulaA]/K6R05_20705 [ulaA] + K6R05_09835 [ulaC]/K6R05_20715 [ulaC] + K6R05_09855 [ulaB]/K6R05_20710 [ulaB] (relation type not given).
* Cellobiose/Chitobiose is linked to the complex of K6R05_03890 [celB] + K6R05_03900 [celA] + K6R05_03885 [celC] (relation type not given).

## Genes
* K6R05_03885: PTS lactose/cellobiose transporter subunit IIA [K02759; EC 2.7.1.196, 2.7.1.205]
* K6R05_03890: PTS transporter subunit EIIC [K02761]
* K6R05_03900: PTS sugar transporter subunit IIB [K02760; EC 2.7.1.196, 2.7.1.205]
* ptsP (K6R05_03940): phosphoenolpyruvate--protein phosphotransferase [K08484; EC 2.7.3.9]
* crr (K6R05_05500): PTS glucose transporter subunit IIA [K02777; EC 2.7.1.-]
* ptsI (K6R05_05505): phosphoenolpyruvate-protein phosphotransferase PtsI [K08483; EC 2.7.3.9]
* ptsH (K6R05_05510): phosphocarrier protein Hpr [K02784]
* fruB (K6R05_06350): fused PTS fructose transporter subunit IIA/HPr protein [K11183; EC 2.7.1.202]
* fruK (K6R05_06355): 1-phosphofructokinase [K00882; EC 2.7.1.56]
* fruA (K6R05_06360): PTS fructose transporter subunit IIBC [K02770; EC 2.7.1.202]
* K6R05_08360: PTS mannose transporter subunit IID [K02796]
* K6R05_08365: PTS mannose/fructose/sorbose transporter subunit IIC [K02795]
* manX (K6R05_08370): PTS mannose transporter subunit IIAB [K02794; EC 2.7.1.191]
* K6R05_08935: PTS transporter subunit EIIC [K02791; EC 2.7.1.199, 2.7.1.208]
* K6R05_09835: PTS sugar transporter subunit IIA [K02821; EC 2.7.1.194]
* K6R05_09850: PTS sugar transporter subunit IIC [K03475]
* K6R05_09855: PTS sugar transporter subunit IIB [K02822; EC 2.7.1.194]
* ptsG (K6R05_11580): PTS glucose transporter subunit IIBC [K02779; EC 2.7.1.199]
* nagE (K6R05_13585): N-acetylglucosamine-specific PTS transporter subunit IIBC [K02804; EC 2.7.1.193]
* ptsN (K6R05_16795): PTS IIA-like nitrogen regulatory protein PtsN [K02806; EC 2.7.1.-]
* npr (K6R05_16805): PTS phosphocarrier protein NPr [K08485]
* murP (K6R05_17195): PTS N-acetylmuramic acid transporter subunit IIBC [K11192; EC 2.7.1.192]
* K6R05_18255: PTS mannitol transporter subunit IICBA [K02800; EC 2.7.1.197]
* K6R05_20210: sucrose-specific PTS transporter subunit IIBC [K02810; EC 2.7.1.211]
* ascF (K6R05_20360): PTS cellobiose/arbutin/salicin transporter subunit IIBC [K02753; EC 2.7.1.-]
* K6R05_20705: PTS ascorbate transporter subunit IIC [K03475]
* K6R05_20710: PTS sugar transporter subunit IIB [K02822; EC 2.7.1.194]
* K6R05_20715: PTS sugar transporter subunit IIA [K02821; EC 2.7.1.194]
* bglF (K6R05_20805): PTS beta-glucoside transporter subunit IIABC [K02757; EC 2.7.1.-]

## Compounds on the reference map, across all species
Pyruvate; D-Glucose; Ascorbate; Phosphoenolpyruvate; Sucrose; D-Glucose 6-phosphate; D-Fructose; D-Galactose; N-Acetyl-D-glucosamine; D-Mannose; Cellobiose; Maltose; Lactose; D-Mannose 6-phosphate; D-Glucosamine; D-Glucosamine 6-phosphate; D-Fructose 1,6-bisphosphate; N-Acetyl-D-glucosamine 6-phosphate; Mannitol; D-Mannitol 1-phosphate; alpha,alpha'-Trehalose 6-phosphate; Nitrogen; D-Sorbitol; alpha,alpha-Trehalose; D-Fructose 1-phosphate; Sorbitol 6-phosphate; D-Galactose 6-phosphate; N-Acetyl-D-galactosamine; Salicin; Sorbose; Chitobiose; Galactitol; D-Glucoside; D-Galactosamine; N-Acetylmuramate; Sorbose 1-phosphate; Maltose 6'-phosphate; 2-Amino-2-deoxy-D-gluconate; 6-Phospho-beta-D-glucosyl-(1,4)-D-glucose; Lactose 6'-phosphate; Arbutin; Arbutin 6-phosphate; Salicin 6-phosphate; Galactitol 1-phosphate; N-Acetyl-D-galactosamine 6-phosphate; D-Galactosamine 6-phosphate; 2-O-(alpha-D-Mannosyl)-D-glycerate; L-Ascorbate 6-phosphate; Fructoselysine; Fructoselysine 6-phosphate; Sucrose 6-phosphate; N-Acetylmuramic acid 6-phosphate; 2-O-(6-Phospho-alpha-mannosyl)-D-glycerate; D-Glucosaminate-6-phosphate; Glucoselysine; Glucoselysine-6-phosphate; N,N'-Diacetylchitobiose 6'-phosphate

The pathway described above: Phosphotransferase system (PTS) - Pantoea alfalfae
KEGG pathway palf02060
Class: Environmental Information Processing > Membrane transport

The phosphoenolpyruvate (PEP)-dependent phosphotransferase system (PTS) is a major mechanism used by bacteria for uptake of carbohydrates, particularly hexoses, hexitols, and disaccharides, where the source of energy is from PEP. The PTS consists of two general components, enzyme I (EI) and histidine phosphocarrier protein (HPr), and of membrane-bound sugar specific permeases (enzymes II). Each enzyme II (EII) complex consists of one or two hydrophobic integral membrane domains (domains C and D) and two hydrophilic domains (domains A and B). EII complexes may exist as distinct proteins or as a single multidomain protein. The PTS catalyzes the uptake of carbohydrates and their conversion into their respective phosphoesters during transport. There are four successive phosphoryl transfers in the PTS. Initial autophosphorylation of EI, using PEP as a substrate, is followed by transfer of the phosphoryl group from EI to HPr. EIIA catalyzes the self-phosphoryl transfer from HPr after which the phosphoryl group is transferred to histidine or cysteine residues of EIIB. The sugar is transported through the membrane-bound EIIC and is phosphorylated by the appropriate sugar-specific EIIB.

## Related pathways
* Fructose and mannose metabolism
